Coenzyme A biosynthesis in Pseudidiomarina indica

Class: Cofactor biosynthesis. Proteins placed by automatic annotation (unreviewed entries).

Sub-pathway: CoA from (R)-pantothenate
Step 1 of 5: pantothenate kinase (EC 2.7.1.33). Genes: coaX (SAMN02927930_00650, A0A1G6B4G3)
  (R)-pantothenate + ATP = (R)-4'-phosphopantothenate + ADP + H(+) [RHEA:16373]
Step 3 of 5: phosphopantothenoylcysteine decarboxylase (EC 4.1.1.36); phosphopantothenate--cysteine ligase (CTP) (EC 6.3.2.5). Genes: coaBC (SAMN02927930_01347, A0A1G6CPL3)
  N-[(R)-4-phosphopantothenoyl]-L-cysteine + H(+) = (R)-4'-phosphopantetheine + CO2 [RHEA:16793]
  (R)-4'-phosphopantothenate + L-cysteine + CTP = N-[(R)-4-phosphopantothenoyl]-L-cysteine + CMP + diphosphate + H(+) [RHEA:19397]
Step 4 of 5: pantetheine-phosphate adenylyltransferase (EC 2.7.7.3). Genes: coaD (SAMN02927930_01317, A0A1G6CMR4)
  (R)-4'-phosphopantetheine + ATP + H(+) = 3'-dephospho-CoA + diphosphate [RHEA:19801]
Step 5 of 5: dephospho-CoA kinase (EC 2.7.1.24). Genes: coaE (SAMN02927930_00693, A0A1G6BCH8)
  3'-dephospho-CoA + ATP = ADP + CoA + H(+) [RHEA:18245]
